Nitrogen metabolism in Penicilliopsis zonata CBS 506.65

Class: Energy metabolism. Proteins placed by automatic annotation (unreviewed entries).

Member: glutamate synthase (NADH) (EC 1.4.1.14). Genes: ASPZODRAFT_18937 (A0A1L9SAI9)
  2 L-glutamate + NAD(+) = L-glutamine + 2-oxoglutarate + NADH + H(+) [RHEA:13753]
